A KEGG organism pathway
Organism: Limosilactobacillus reuteri SD2112 (Prokaryotes > Bacteria > Bacilli > Limosilactobacillus)
Genes are placed on KEGG's reference pathway by orthology. The organism may not use every step.

Reactions:
- 1-Acyl-sn-glycerol 3-phosphate => Phosphatidate. Phosphatidate + CoA <=> 1-Acyl-sn-glycerol 3-phosphate + Acyl-CoA (R02241, EC 2.3.1.51). Catalysed by 1-acyl-sn-glycerol-3-phosphate acyltransferase: HMPREF0538_21935.
- Glycerol => sn-Glycerol 3-phosphate. ATP + Glycerol <=> ADP + sn-Glycerol 3-phosphate (R00847, EC 2.7.1.30). Catalysed by glycerol kinase: glpK (HMPREF0538_20120).
- Acyl phosphate + sn-Glycerol 3-phosphate => 1-Acyl-sn-glycerol 3-phosphate. Acyl phosphate + sn-Glycerol 3-phosphate <=> 1-Acyl-sn-glycerol 3-phosphate + Orthophosphate (R12241, EC 2.3.1.275). Catalysed by acyl phosphate:glycerol-3-phosphate acyltransferase: plsY (HMPREF0538_22039).
- 1,2-Diacyl-sn-glycerol => Phosphatidate. ATP + 1,2-Diacyl-sn-glycerol <=> ADP + Phosphatidate (R02240, EC 2.7.1.107). Catalysed by diacylglycerol kinase (ATP): HMPREF0538_20546.
- Diglucosyldiacylglycerol => Glycerophosphoglycoglycerolipid. Phosphatidylglycerol + Diglucosyldiacylglycerol <=> 1,2-Diacyl-sn-glycerol + Glycerophosphoglycoglycerolipid (R05081, EC 2.7.8.20). Catalysed by lipoteichoic acid synthase: ltaS (HMPREF0538_20786), ltaS (HMPREF0538_21045).
- Digalactosyl-diacylglycerol => 1,2-Diacyl-3-beta-D-galactosyl-sn-glycerol. Digalactosyl-diacylglycerol + H2O <=> 1,2-Diacyl-3-beta-D-galactosyl-sn-glycerol + D-Galactose (R04470, EC 3.2.1.22). Catalysed by alpha-galactosidase: HMPREF0538_22175.
- 1,2-Diacyl-sn-glycerol => 1,2-Diacyl-3-alpha-D-glucosyl-sn-glycerol. UDP-glucose + 1,2-Diacyl-sn-glycerol <=> UDP + 1,2-Diacyl-3-alpha-D-glucosyl-sn-glycerol (R10850, EC 2.4.1.337). Catalysed by 1,2-diacylglycerol 3-alpha-glucosyltransferase: HMPREF0538_20342.
- alpha-Kojibiosyldiacylglycerol => Glycerophosphoglycoglycerolipid. Phosphatidylglycerol + alpha-Kojibiosyldiacylglycerol <=> 1,2-Diacyl-sn-glycerol + Glycerophosphoglycoglycerolipid (R10849, EC 2.7.8.20). Catalysed by lipoteichoic acid synthase: ltaS.
- Glycerol <=> Glycerone. Glycerol + NAD+ <=> Glycerone + NADH + H+ (R01034, EC 1.1.1.6). Catalysed by glycerol dehydrogenase: gldA (HMPREF0538_21046).
- D-Glycerate => 2-Phospho-D-glycerate. D-Glycerate + ATP <=> 2-Phospho-D-glycerate + ADP (R08572, EC 2.7.1.165). Catalysed by glycerate 2-kinase: glxK (HMPREF0538_21864).
- 3-Hydroxypropanal => Propane-1,3-diol. Propane-1,3-diol + NAD+ <=> 3-Hydroxypropanal + NADH + H+ (R03119, EC 1.1.1.202). Catalysed by 1,3-propanediol dehydrogenase: dhaT (HMPREF0538_21184).
- Acyl-[acyl-carrier protein] => Acyl phosphate. Acyl-[acyl-carrier protein] + Orthophosphate <=> Acyl phosphate + Acyl-carrier protein (R12240, EC 2.3.1.274). Catalysed by phosphate acyltransferase: plsX (HMPREF0538_20166).

This pathway is Glycerolipid metabolism - Limosilactobacillus reuteri SD2112.
KEGG pathway lru00561
Class: Metabolism > Lipid metabolism
